Solute transport > primary active transport > P-type ATPase superfamily > P4 family
Citrus clementina, MapMan bin assignment (PLAZA 5.0)

Identifier: 24.1.2.4
Parent bin: Solute transport > primary active transport > P-type ATPase superfamily
Child terms with annotated genes: Solute transport > primary active transport > P-type ATPase superfamily > P4 family > phospholipid flippase complex (12)

Solute transport > primary active transport > P-type ATPase superfamily > P4 family > phospholipid flippase complex (12):
- LOC18032090 (ALA-interacting subunit 3)
- LOC18037714 (probable phospholipid-transporting ATPase 4)
- LOC18038012 (ALA-interacting subunit 1)
- LOC18038176 (ALA-interacting subunit 5)
- LOC18038708 (phospholipid-transporting ATPase 1)
- LOC18043244 (putative phospholipid-transporting ATPase 9)
- LOC18043686 (phospholipid-transporting ATPase 3)
- LOC18050048 (putative phospholipid-transporting ATPase 9)
- LOC18050689 (probable phospholipid-transporting ATPase 8)
- LOC18051260 (putative ALA-interacting subunit 2)
- LOC18051816 (phospholipid-transporting ATPase 1)
- LOC18052833 (phospholipid-transporting ATPase 2)
